Protein biosynthesis > ribosome biogenesis > small ribosomal subunit (SSU) > SSU processome > pre-40S ribosomal subunit nuclear assembly > UtpB module > assembly factor (UTP21)
Glycine max, MapMan bin assignment (PLAZA 5.0)

Identifier: 17.1.3.2.1.3.2
Parent bin: Protein biosynthesis > ribosome biogenesis > small ribosomal subunit (SSU) > SSU processome > pre-40S ribosomal subunit nuclear assembly > UtpB module

Genes assigned to this bin (2):
- LOC100795420 (WD repeat-containing protein 36)
- LOC100798946 (WD repeat-containing protein 36)
